EMBL GEMs Anaeromassilibacillus senegalensis mt9: Citric Acid Cycle
Organism: Anaeromassilibacillus senegalensis mt9
8 reactions and 7 genes.
The model file names no subsystems; reactions are grouped by the subsystem or pathway that their identifiers have in BiGG, VMH, KEGG or MetaCyc, so a group may be only a fragment of its pathway.

1. Fumarase, EC 4.2.1.2
   Fumarate + H2O <-> L-Malate  (cytosol)
   Genes: WP_050697433.1 and WP_050697768.1

2. Malate dehydrogenase, EC 1.1.1.37
   L-Malate + Nicotinamide adenine dinucleotide <-> H+ + Nicotinamide adenine dinucleotide - reduced + Oxaloacetate  (cytosol)
   Genes: WP_050698729.1

3. Citrate synthase, EC 2.3.3.3
   Acetyl-CoA + H2O + Oxaloacetate -> Citrate + Coenzyme A + H+  (cytosol)
   Genes: WP_050697292.1 or WP_050698827.1

4. Aconitase, EC 4.2.1.3
   Citrate <-> Isocitrate  (cytosol)
   Genes: WP_050699460.1

5. Aconitase (half-reaction B, Isocitrate hydro-lyase), EC 4.2.1.3
   Cis-Aconitate + H2O <-> Isocitrate  (cytosol)
   Genes: WP_050699460.1

6. Isocitrate dehydrogenase (NADP), EC 1.1.1.42
   Isocitrate + Nicotinamide adenine dinucleotide phosphate <-> 2-Oxoglutarate + CO2 + Nicotinamide adenine dinucleotide phosphate - reduced  (cytosol)
   Genes: WP_050698812.1

7. Aconitase (half-reaction A, Citrate hydro-lyase), EC 4.2.1.3
   Citrate <-> Cis-Aconitate + H2O  (cytosol)
   Genes: WP_050699460.1

8. Succinyl-CoA synthetase (ADP-forming), EC 6.2.1.5
   ATP + Coenzyme A + Succinate <-> ADP + Phosphate + Succinyl-CoA  (cytosol)